One subsystem of Haecon_GEMv0.2 (haecon-GEM), a genome-scale metabolic model of Haemonchus contortus: 25 reactions and 17 genes.

1. MAR08379, EC 2.4.1.198
   PI pool + UDP-N-acetylglucosamine -> H+ + N-acetyl-D-glucosaminylphosphatidylinositol + UDP  (cytosol)
   Genes: (V3C99_005808 and V3C99_008671 and V3C99_010897) or V3C99_013164

2. MAR08380, EC 3.5.1.89
   H2O + N-acetyl-D-glucosaminylphosphatidylinositol -> 6-(alpha-D-glucosaminyl)-1-phosphatidyl-1D-myo-inositol + acetate  (cytosol)
   Genes: V3C99_005291

3. MAR08381, EC 2.3.-.-
   6-(alpha-D-glucosaminyl)-1-phosphatidyl-1D-myo-inositol + palmitoyl-CoA -> CoA + glucosaminyl-acylphosphatidylinositol  (cytosol)
   Genes: V3C99_013072

4. MAR07185, EC 2.4.1.198
   PI pool + UDP-N-acetylglucosamine -> H+ + N-acetyl-D-glucosaminylphosphatidylinositol + UDP  (endoplasmic reticulum)
   Genes: (V3C99_005808 and V3C99_008671 and V3C99_010897) or V3C99_013164

5. MAR07186, EC 3.5.1.89
   H2O + N-acetyl-D-glucosaminylphosphatidylinositol -> 6-(alpha-D-glucosaminyl)-1-phosphatidyl-1D-myo-inositol + acetate  (endoplasmic reticulum)
   Genes: V3C99_005291

6. MAR07187, EC 2.3.-.-
   6-(alpha-D-glucosaminyl)-1-phosphatidyl-1D-myo-inositol + palmitoyl-CoA -> CoA + glucosaminyl-acylphosphatidylinositol  (endoplasmic reticulum)
   Genes: V3C99_013072

7. MAR08383, EC 2.4.1.-
   dolichyl-phosphate-D-mannose + glucosaminyl-acylphosphatidylinositol -> dolichyl-phosphate + H+ + mgacpail heparan sulfate  (endoplasmic reticulum)
   Genes: V3C99_011275

8. MAR08384, EC 2.4.1.-
   dolichyl-phosphate-D-mannose + mgacpail heparan sulfate -> dolichyl-phosphate + H+ + m2gacpail heparan sulfate  (endoplasmic reticulum)
   Genes: V3C99_006206

9. MAR08392, EC 2.7.-.-
   m2gacpail heparan sulfate + PE-LD pool -> 1,2-diacylglycerol-LD-PE pool + memgacpail heparan sulfate  (endoplasmic reticulum)
   Genes: V3C99_006125

10. MAR08391, EC 2.7.-.-
   mgacpail heparan sulfate + PE-LD pool -> 1,2-diacylglycerol-LD-PE pool + emgacpail heparan sulfate  (endoplasmic reticulum)
   Genes: V3C99_006125

11. MAR08387, EC 2.4.1.-
   dolichyl-phosphate-D-mannose + emgacpail heparan sulfate -> dolichyl-phosphate + H+ + memgacpail heparan sulfate  (endoplasmic reticulum)
   Genes: V3C99_006206

12. MAR08393
   m3gacpail heparan sulfate + PE-LD pool -> 1,2-diacylglycerol-LD-PE pool + em3gacpail heparan sulfate  (endoplasmic reticulum)
   Genes: V3C99_006044 or V3C99_011022

13. MAR08395
   em3gacpail heparan sulfate + PE-LD pool -> 1,2-diacylglycerol-LD-PE pool + emem2gacpail heparan sulfate  (endoplasmic reticulum)
   Genes: V3C99_011022

14. MAR08399, EC 2.7.-.-
   emem2gacpail heparan sulfate + PE-LD pool -> 1,2-diacylglycerol-LD-PE pool + gpi heparan sulfate  (endoplasmic reticulum)
   Genes: V3C99_006125

15. MAR08404
   glycophosphatidylinositol-(GPI)-anchored-protein-precursor + gpi heparan sulfate -> gpi_prot heparan sulfate + gpi_sig  (endoplasmic reticulum)
   Genes: V3C99_001329 and V3C99_002506 and V3C99_006324 and V3C99_006331 and V3C99_009664

16. MAR08405, EC 3.1.-.-
   gpi_prot heparan sulfate + H2O -> dgpi_prot heparan sulfate + H+ + palmitate  (endoplasmic reticulum)
   Genes: V3C99_013957

17. MAR08397, EC 2.7.-.-
   em3gacpail heparan sulfate + PE-LD pool -> 1,2-diacylglycerol-LD-PE pool + em2emgacpail heparan sulfate  (endoplasmic reticulum)
   Genes: V3C99_006125

18. MAR08398
   em2emgacpail heparan sulfate + PE-LD pool -> 1,2-diacylglycerol-LD-PE pool + gpi heparan sulfate  (endoplasmic reticulum)
   Genes: V3C99_011022

19. MAR08402
   em2emgacpail heparan sulfate + glycophosphatidylinositol-(GPI)-anchored-protein-precursor -> em2emgacpail_prot heparan sulfate + gpi_sig  (endoplasmic reticulum)
   Genes: V3C99_001329 and V3C99_002506 and V3C99_006324 and V3C99_006331 and V3C99_009664

20. MAR08403, EC 3.1.-.-
   em2emgacpail_prot heparan sulfate + H2O -> dem2emgacpail_prot heparan sulfate + H+ + palmitate  (endoplasmic reticulum)
   Genes: V3C99_013957

21. MAR08394, EC 2.7.-.-
   m3gacpail heparan sulfate + PE-LD pool -> 1,2-diacylglycerol-LD-PE pool + m2emgacpail heparan sulfate  (endoplasmic reticulum)
   Genes: V3C99_006125

22. MAR08396
   m2emgacpail heparan sulfate + PE-LD pool -> 1,2-diacylglycerol-LD-PE pool + em2emgacpail heparan sulfate  (endoplasmic reticulum)
   Genes: V3C99_006044 or V3C99_011022

23. MAR08401
   m3emgacpail heparan sulfate + PE-LD pool -> 1,2-diacylglycerol-LD-PE pool + mem2emgacpail heparan sulfate  (endoplasmic reticulum)
   Genes: V3C99_006044 or V3C99_011022

24. MAR08407
   glycophosphatidylinositol-(GPI)-anchored-protein-precursor + mem2emgacpail heparan sulfate -> gpi_sig + mem2emgacpail_prot heparan sulfate  (endoplasmic reticulum)
   Genes: V3C99_001329 and V3C99_002506 and V3C99_006324 and V3C99_006331 and V3C99_009664

25. MAR08406
   glycophosphatidylinositol-(GPI)-anchored-protein-precursor + m3gacpail heparan sulfate -> gpi_sig + m3gacpail_prot heparan sulfate  (endoplasmic reticulum)
   Genes: V3C99_001329 and V3C99_002506 and V3C99_006324 and V3C99_006331 and V3C99_009664

Subsystem: Glycosylphosphatidylinositol (GPI)-anchor biosynthesis